NAD Metabolism in Vibrio tasmaniensis LGP32
Subsystem of EMBL GEMs Vibrio tasmaniensis LGP32, a genome-scale metabolic model of Vibrio tasmaniensis LGP32. It holds 4 reactions and 3 genes.
The model file names no subsystems; reactions are grouped by the subsystem or pathway that their identifiers have in BiGG, VMH, KEGG or MetaCyc, so a group may be only a fragment of its pathway.

reaction | equation | compartment | EC | gene rule | PMID
Nicotinate-mononucleotide adenylyltransferase | ATP + Deamino-NAD+ + L-Glutamine + H2O => AMP + L-Glutamate + H+ + Nicotinamide adenine dinucleotide + Diphosphate | cytosol | 6.3.5.1 | WP_012600251.1 or WP_012603997.1 | -
Nicotinamide ribonucleotide phosphohydrolase | H2O + NMN => Phosphate + N Ribosylnicotinamide C11H15N2O5 | cytosol | 3.1.3.5 | WP_009847317.1 | -
Nucleotide phosphatase | H+ + Nicotinate + Alpha-D-Ribose 1-phosphate => Phosphate + Nicotinate D-ribonucleoside | cytosol | 2.4.2.1 | - | -
Nicotinate D-ribonucleotide synthase (ATP) | ATP + Nicotinate D-ribonucleoside => ADP + H+ + Nicotinate D-ribonucleotide | cytosol | 2.7.1.173 | WP_009847317.1 | -

Genes: WP_012600251.1, WP_012603997.1, WP_009847317.1